Citrate cycle (TCA cycle) in Shewanella hanedai
Subsystem of Shewanella_hanedai_NWS_MAG_00004__testmultiplegenomes_RAST_fbamodel_SEED_model (TheMEMOLab/SalmonMicrobialGenomeAtlas_SMGA), a genome-scale metabolic model of Shewanella hanedai. It holds 9 reactions and 8 genes.
The model file names no subsystems; reactions are grouped by the subsystem or pathway that their identifiers have in BiGG, VMH, KEGG or MetaCyc, so a group may be only a fragment of its pathway.

1. (S)-malate:NAD+ oxidoreductase, EC 1.1.1.299, 1.1.1.37
   NAD + L-Malate ⇌ NADH + Oxaloacetate + H+  (cytosol_0)
   Genes: Shewanella_hanedai_NWS_MAG_00004__testmultiplegenomes.RAST.CDS.1120

2. acetyl CoA oxaloacetate C acetyltransferase thioester hydrolysing, EC 2.3.3.1, 2.3.3.16, 2.3.3.3
   H2O + Acetyl-CoA + Oxaloacetate → CoA + H+ + Citrate  (cytosol_0)
   Genes: Shewanella_hanedai_NWS_MAG_00004__testmultiplegenomes.RAST.CDS.1882

3. citrate hydro lyase cis aconitate forming, EC 4.2.1.3, 4.2.1.4
   Citrate ⇌ H2O + cis-Aconitate  (cytosol_0)
   Genes: Shewanella_hanedai_NWS_MAG_00004__testmultiplegenomes.RAST.CDS.2118

4. isocitrate hydro lyase cis aconitate forming, EC 4.2.1.3
   Isocitrate ⇌ H2O + cis-Aconitate  (cytosol_0)
   Genes: Shewanella_hanedai_NWS_MAG_00004__testmultiplegenomes.RAST.CDS.2118

5. Succinate:CoA ligase (ADP-forming), EC 6.2.1.5
   ATP + CoA + Succinate ⇌ ADP + Phosphate + Succinyl-CoA  (cytosol_0)
   Genes: Shewanella_hanedai_NWS_MAG_00004__testmultiplegenomes.RAST.CDS.1875 and Shewanella_hanedai_NWS_MAG_00004__testmultiplegenomes.RAST.CDS.1874

6. succinyl-CoA:enzyme N6-(dihydrolipoyl)lysine S-succinyltransferase, EC 2.3.1.61
   Succinyl-CoA + Dihydrolipoamide ⇌ CoA + S-Succinyldihydrolipoamide  (cytosol_0)
   Genes: Shewanella_hanedai_NWS_MAG_00004__testmultiplegenomes.RAST.CDS.1876

7. 3-Carboxy-1-hydroxypropyl-ThPP:lipoamde, EC 1.2.4.2
   Lipoamide + 3-Carboxy-1-hydroxypropyl-ThPP ⇌ TPP + S-Succinyldihydrolipoamide  (cytosol_0)
   Genes: Shewanella_hanedai_NWS_MAG_00004__testmultiplegenomes.RAST.CDS.1877

8. 2-Oxoglutarate:Thiamin diphosphate 2-oxidoreductase(decarboxylating, EC 1.2.4.2
   2-Oxoglutarate + TPP + H+ → CO2 + 3-Carboxy-1-hydroxypropyl-ThPP  (cytosol_0)
   Genes: Shewanella_hanedai_NWS_MAG_00004__testmultiplegenomes.RAST.CDS.1877

9. S malate hydro lyase fumarate forming, EC 4.2.1.2
   L-Malate ⇌ H2O + Fumarate  (cytosol_0)
   Genes: Shewanella_hanedai_NWS_MAG_00004__testmultiplegenomes.RAST.CDS.2434

Genes: Shewanella_hanedai_NWS_MAG_00004__testmultiplegenomes.RAST.CDS.1877, Shewanella_hanedai_NWS_MAG_00004__testmultiplegenomes.RAST.CDS.1876, Shewanella_hanedai_NWS_MAG_00004__testmultiplegenomes.RAST.CDS.1120, Shewanella_hanedai_NWS_MAG_00004__testmultiplegenomes.RAST.CDS.1875, Shewanella_hanedai_NWS_MAG_00004__testmultiplegenomes.RAST.CDS.1874, Shewanella_hanedai_NWS_MAG_00004__testmultiplegenomes.RAST.CDS.2434, Shewanella_hanedai_NWS_MAG_00004__testmultiplegenomes.RAST.CDS.2118, Shewanella_hanedai_NWS_MAG_00004__testmultiplegenomes.RAST.CDS.1882